Glycolysis in Geovibrio thiophilus

Class: Carbohydrate degradation. Proteins placed by automatic annotation (unreviewed entries).

Sub-pathway: D-glyceraldehyde 3-phosphate and glycerone phosphate from D-glucose
Step 2 of 4: glucose-6-phosphate isomerase (EC 5.3.1.9). Genes: pgi (EP073_06310, A0A410JXY7)
  alpha-D-glucose 6-phosphate = beta-D-fructose 6-phosphate [RHEA:11816]
Step 3 of 4: 6-phosphofructokinase (EC 2.7.1.11). Genes: pfkA (EP073_07245, A0A3R5XWX3)
  beta-D-fructose 6-phosphate + ATP = beta-D-fructose 1,6-bisphosphate + ADP + H(+) [RHEA:16109]

Sub-pathway: D-glyceraldehyde 3-phosphate from glycerone phosphate
Step 1 of 1: triose-phosphate isomerase (EC 5.3.1.1). Genes: tpiA (EP073_13000, A0A3R5Y8K1)
  D-glyceraldehyde 3-phosphate = dihydroxyacetone phosphate [RHEA:18585]

Sub-pathway: pyruvate from D-glyceraldehyde 3-phosphate
Step 2 of 5: phosphoglycerate kinase (EC 2.7.2.3). Genes: pgk (EP073_02650, A0A410JVZ7)
  (2R)-3-phosphoglycerate + ATP = (2R)-3-phospho-glyceroyl phosphate + ADP [RHEA:14801]
Step 3 of 5: phosphoglycerate mutase (2,3-diphosphoglycerate-dependent) (EC 5.4.2.11); phosphoglycerate mutase (2,3-diphosphoglycerate-independent) (EC 5.4.2.12). Genes: gpmI (EP073_02630, A0A3R5XWG6)
  (2R)-2-phosphoglycerate = (2R)-3-phosphoglycerate [RHEA:15901]
Step 4 of 5: phosphopyruvate hydratase (EC 4.2.1.11). Genes: eno (EP073_09525, A0A410JZX8)
  (2R)-2-phosphoglycerate = phosphoenolpyruvate + H2O [RHEA:10164]
Step 5 of 5: pyruvate kinase (EC 2.7.1.40). Genes: pyk (EP073_03220, A0A410JWN6)
  pyruvate + ATP = phosphoenolpyruvate + ADP + H(+) [RHEA:18157]
